1,6-anhydro-N-acetylmuramate degradation in Litorilituus sediminis

Class: Amino-sugar metabolism. Proteins placed by automatic annotation (unreviewed entries).

Member: anhydro-N-acetylmuramic acid kinase (EC 2.7.1.170). Genes: anmK (EMK97_09940, A0A4P6P810)
  1,6-anhydro-N-acetyl-beta-muramate + ATP + H2O = N-acetyl-D-muramate 6-phosphate + ADP + H(+) [RHEA:24952]
Member: N-acetylmuramic acid 6-phosphate etherase (EC 4.2.1.126). Genes: murQ (EMK97_00320, A0A4P6P0C6)
  N-acetyl-D-muramate 6-phosphate + H2O = N-acetyl-D-glucosamine 6-phosphate + (R)-lactate [RHEA:26410]
